UDP-N-acetyl-alpha-D-glucosamine biosynthesis in Trichophyton soudanense CBS 452.61

Class: Nucleotide-sugar biosynthesis. Proteins placed by automatic annotation (unreviewed entries).

Sub-pathway: N-acetyl-alpha-D-glucosamine 1-phosphate from alpha-D-glucosamine 6-phosphate (route I)
Step 1 of 2: glucosamine-phosphate N-acetyltransferase (EC 2.3.1.4). Genes: H105_07517 (A0A022XIW2)
  D-glucosamine 6-phosphate + acetyl-CoA = N-acetyl-D-glucosamine 6-phosphate + CoA + H(+) [RHEA:10292]
Step 2 of 2: phosphoacetylglucosamine mutase (EC 5.4.2.3). Genes: H105_07668 (A0A022XHL1)
  N-acetyl-alpha-D-glucosamine 1-phosphate = N-acetyl-D-glucosamine 6-phosphate [RHEA:23804]

Not placed at a step:
Other members. Genes: H105_00585 (A0A022Y723)
